Organism: Tripterygium wilfordii
Source: MapMan bin assignment (PLAZA 5.0)

Genes assigned to this bin (2):
- TWI38G0211
- TWI63G0482

MapMan bin: Protein modification > glycosylation > O-linked glycosylation > serine/threonine O-linked glycosylation > O-fucosyltransferase (OFT1)
Identifier: 18.1.2.2.3
Parent bin: Protein modification > glycosylation > O-linked glycosylation > serine/threonine O-linked glycosylation
